Urea cycle in Rhizobium johnstonii 3841

Class: Nitrogen metabolism. Proteins placed by automatic annotation (unreviewed entries).

Sub-pathway: L-ornithine and urea from L-arginine
Step 1 of 1: arginase (EC 3.5.3.1). Genes: arcA (RL4384, Q1MB14)
  L-arginine + H2O = urea + L-ornithine [RHEA:20569]
